Protein homeostasis > ubiquitin-proteasome system > ubiquitin-fold protein conjugation > ubiquitin conjugation (ubiquitylation) > ubiquitin-ligase E3 activities > RING-domain E3 ligase activities > RING-H2-class ligase activities > ubiquitin protein ligase (RFI2)
Fragaria vesca, MapMan bin assignment (PLAZA 5.0)

Identifier: 19.2.2.1.4.3.3.6
Parent bin: Protein homeostasis > ubiquitin-proteasome system > ubiquitin-fold protein conjugation > ubiquitin conjugation (ubiquitylation) > ubiquitin-ligase E3 activities > RING-domain E3 ligase activities > RING-H2-class ligase activities

Genes assigned to this bin (1):
- FvH4_6g06620
